MapMan bin: Cell cycle organisation > mitosis and meiosis > metaphase to anaphase transition > Anaphase-Promoting Complex/Cyclosome (APC/C)-dependent ubiquitination > APC/C E3 ubiquitin protein ligase complex > catalytic core subcomplex > component APC11
Species: Micromonas commoda
Database: MapMan bin assignment (PLAZA 5.0)
Identifier: 13.3.3.1.1.3.3
Parent bin: Cell cycle organisation > mitosis and meiosis > metaphase to anaphase transition > Anaphase-Promoting Complex/Cyclosome (APC/C)-dependent ubiquitination > APC/C E3 ubiquitin protein ligase complex > catalytic core subcomplex

Genes assigned to this bin (1):
- MCO02G295
